L-methionine biosynthesis via de novo pathway in Eubacterium ramulus ATCC 29099

Class: Amino-acid biosynthesis. Proteins placed by automatic annotation (unreviewed entries).

Sub-pathway: L-homoserine from L-aspartate
Step 1 of 3: aspartate kinase (EC 2.7.2.4). Genes: HMPREF0373_02135 (U2PK59)
  L-aspartate + ATP = 4-phospho-L-aspartate + ADP [RHEA:23776]
Step 3 of 3: homoserine dehydrogenase (EC 1.1.1.3). Genes: HMPREF0373_02133 (U2QZJ0)
  L-homoserine + NADP(+) = L-aspartate 4-semialdehyde + NADPH + H(+) [RHEA:15761]

Sub-pathway: L-methionine from L-homocysteine (MetH route)
Step 1 of 1: methionine synthase (EC 2.1.1.13). Genes: HMPREF0373_02443 (U2QQ41)
  (6S)-5-methyl-5,6,7,8-tetrahydrofolate + L-homocysteine = (6S)-5,6,7,8-tetrahydrofolate + L-methionine [RHEA:11172]

Sub-pathway: O-acetyl-L-homoserine from L-homoserine
Step 1 of 1: homoserine O-acetyltransferase (EC 2.3.1.31); homoserine O-succinyltransferase (EC 2.3.1.46). Genes: metAS (HMPREF0373_03255, U2QRW3)
  L-homoserine + acetyl-CoA = O-acetyl-L-homoserine + CoA [RHEA:13701]
  L-homoserine + succinyl-CoA = O-succinyl-L-homoserine + CoA [RHEA:22008]
